Valine, leucine and isoleucine biosynthesis - Kaustia mangrovi
KEGG pathway kmn00290
Organism: Kaustia mangrovi (Prokaryotes > Bacteria > Alphaproteobacteria > Kaustia)
The steps and any description are KEGG's general ones. This genome's genes are matched to them by orthology.
Class: Metabolism > Amino acid metabolism

[Valine/isoleucine biosynthesis, pyruvate => valine / 2-oxobutanoate => isoleucine (module M00019, complete in this genome)]
1. Pyruvate => (S)-2-Acetolactate. (S)-2-Acetolactate + CO2 <=> 2 Pyruvate (R00226, EC 2.2.1.6). Catalysed by acetolactate synthase I/II/III large subunit: HW532_02645, HW532_04660, HW532_06545, HW532_09900, HW532_17635, HW532_19600; acetolactate synthase I/III small subunit: ilvN (HW532_04655).
2. (S)-2-Acetolactate <=> 3-Hydroxy-3-methyl-2-oxobutanoic acid (R05071, EC 1.1.1.86). Catalysed by ketol-acid reductoisomerase: ilvC (HW532_04650).
3. 3-Hydroxy-3-methyl-2-oxobutanoic acid <=> (R)-2,3-Dihydroxy-3-methylbutanoate. (R)-2,3-Dihydroxy-3-methylbutanoate + NADP+ <=> 3-Hydroxy-3-methyl-2-oxobutanoic acid + NADPH + H+ (R04440, EC 1.1.1.86). Catalysed by ketol-acid reductoisomerase: ilvC.
Alternative to steps 2-3: (S)-2-Acetolactate => (R)-2,3-Dihydroxy-3-methylbutanoate. (R)-2,3-Dihydroxy-3-methylbutanoate + NADP+ <=> (S)-2-Acetolactate + NADPH + H+ (R04439, EC 1.1.1.86). Catalysed by ketol-acid reductoisomerase: ilvC.
4. (R)-2,3-Dihydroxy-3-methylbutanoate => 3-Methyl-2-oxobutanoic acid. (R)-2,3-Dihydroxy-3-methylbutanoate <=> 3-Methyl-2-oxobutanoic acid + H2O (R04441, EC 4.2.1.9). Catalysed by dihydroxy-acid dehydratase: ilvD (HW532_02515), ilvD (HW532_11410).
5. 3-Methyl-2-oxobutanoic acid => L-Valine. L-Valine + 2-Oxoglutarate <=> 3-Methyl-2-oxobutanoic acid + L-Glutamate (R01214, EC 2.6.1.42). Catalysed by branched-chain amino acid aminotransferase: HW532_04840, HW532_14280, HW532_15550, HW532_17140.
6. New starting compound: 2-Oxobutanoate => (S)-2-Aceto-2-hydroxybutanoate. Pyruvate + 2-Oxobutanoate <=> (S)-2-Aceto-2-hydroxybutanoate + CO2 (R08648, EC 2.2.1.6). Catalysed by acetolactate synthase I/II/III large subunit: HW532_02645, HW532_04660, HW532_06545, HW532_09900, HW532_17635, HW532_19600; acetolactate synthase I/III small subunit: ilvN.
7. (S)-2-Aceto-2-hydroxybutanoate <=> (R)-3-Hydroxy-3-methyl-2-oxopentanoate (R05069, EC 1.1.1.86). Catalysed by ketol-acid reductoisomerase: ilvC.
8. (R)-3-Hydroxy-3-methyl-2-oxopentanoate <=> (R)-2,3-Dihydroxy-3-methylpentanoate. (R)-2,3-Dihydroxy-3-methylpentanoate + NADP+ <=> (R)-3-Hydroxy-3-methyl-2-oxopentanoate + NADPH + H+ (R05068, EC 1.1.1.86). Catalysed by ketol-acid reductoisomerase: ilvC.
9. (R)-2,3-Dihydroxy-3-methylpentanoate => (S)-3-Methyl-2-oxopentanoic acid. (R)-2,3-Dihydroxy-3-methylpentanoate <=> (S)-3-Methyl-2-oxopentanoic acid + H2O (R05070, EC 4.2.1.9). Catalysed by dihydroxy-acid dehydratase: ilvD.
10. (S)-3-Methyl-2-oxopentanoic acid => L-Isoleucine. L-Isoleucine + 2-Oxoglutarate <=> (S)-3-Methyl-2-oxopentanoic acid + L-Glutamate (R02199, EC 2.6.1.42). Catalysed by branched-chain amino acid aminotransferase: HW532_04840, HW532_14280, HW532_15550, HW532_17140.

[Leucine biosynthesis, 2-oxoisovalerate => 2-oxoisocaproate (module M00432, complete in this genome)]
1. 3-Methyl-2-oxobutanoic acid + Acetyl-CoA => alpha-Isopropylmalate. alpha-Isopropylmalate + CoA <=> Acetyl-CoA + 3-Methyl-2-oxobutanoic acid + H2O (R01213, EC 2.3.3.13). Catalysed by 2-isopropylmalate synthase: leuA (HW532_14525), HW532_17875.
2. alpha-Isopropylmalate <=> (2R,3S)-3-Isopropylmalate. alpha-Isopropylmalate <=> 2-Isopropylmaleate + H2O (R03968, EC 4.2.1.33). Catalysed by 3-isopropylmalate/(R)-2-methylmalate dehydratase large subunit: leuC (HW532_06270); 3-isopropylmalate/(R)-2-methylmalate dehydratase small subunit: leuD (HW532_06290). Then: (2R,3S)-3-Isopropylmalate <=> 2-Isopropylmaleate + H2O (R04001, EC 4.2.1.33). Catalysed by 3-isopropylmalate/(R)-2-methylmalate dehydratase large subunit: leuC; 3-isopropylmalate/(R)-2-methylmalate dehydratase small subunit: leuD.
3. (2R,3S)-3-Isopropylmalate => 4-Methyl-2-oxopentanoate. (2R,3S)-3-Isopropylmalate + NAD+ <=> (2S)-2-Isopropyl-3-oxosuccinate + NADH + H+ (R04426, EC 1.1.1.85). Catalysed by 3-isopropylmalate dehydrogenase: leuB (HW532_06295). Then: 4-Methyl-2-oxopentanoate + CO2 <=> (2S)-2-Isopropyl-3-oxosuccinate (R01652). Non-enzymatic.

[Isoleucine biosynthesis, pyruvate => 2-oxobutanoate (module M00535, partly present)]
1. Pyruvate => (R)-2-Methylmalate. Reaction R07399. No gene is listed for this step.
2. (R)-2-Methylmalate => 2-Methylmaleate. (R)-2-Methylmalate <=> 2-Methylmaleate + H2O (R03896, EC 4.2.1.35). Catalysed by 3-isopropylmalate/(R)-2-methylmalate dehydratase large subunit: leuC; 3-isopropylmalate/(R)-2-methylmalate dehydratase small subunit: leuD.
3. 2-Methylmaleate => D-erythro-3-Methylmalate. 2-Methylmaleate + H2O <=> D-erythro-3-Methylmalate (R03898, EC 4.2.1.35). Catalysed by 3-isopropylmalate/(R)-2-methylmalate dehydratase large subunit: leuC; 3-isopropylmalate/(R)-2-methylmalate dehydratase small subunit: leuD.
4. D-erythro-3-Methylmalate => 2-Oxobutanoate. 2-Oxobutanoate + CO2 + NADH + H+ <=> D-erythro-3-Methylmalate + NAD+ (R00994, EC 1.1.1.85). Catalysed by 3-isopropylmalate dehydrogenase: leuB.

[Further reactions]
L-Threonine => 2-Oxobutanoate. L-Threonine <=> 2-Oxobutanoate + Ammonia (R00996, EC 4.3.1.19). Catalysed by threonine dehydratase: HW532_03300, eutB (HW532_10910), HW532_11045, HW532_19480, HW532_20240.
3-Methyl-2-oxobutanoic acid => L-Valine. L-Valine + H2O + NAD+ <=> 3-Methyl-2-oxobutanoic acid + Ammonia + NADH + H+ (R01434, EC 1.4.1.9). Catalysed by leucine dehydrogenase: HW532_01065.
(S)-3-Methyl-2-oxopentanoic acid => L-Isoleucine. L-Isoleucine + NAD+ + H2O <=> (S)-3-Methyl-2-oxopentanoic acid + Ammonia + NADH + H+ (R02196, EC 1.4.1.9). Catalysed by leucine dehydrogenase: HW532_01065.
L-Leucine <=> 4-Methyl-2-oxopentanoate. L-Leucine + H2O + NAD+ <=> 4-Methyl-2-oxopentanoate + Ammonia + NADH + H+ (R01088, EC 1.4.1.9). Catalysed by leucine dehydrogenase: HW532_01065.
L-Leucine <=> 4-Methyl-2-oxopentanoate. L-Leucine + 2-Oxoglutarate <=> 4-Methyl-2-oxopentanoate + L-Glutamate (R01090, EC 2.6.1.42). Catalysed by branched-chain amino acid aminotransferase: HW532_04840, HW532_14280, HW532_15550, HW532_17140.

[Modules complete in this genome]
Valine/isoleucine biosynthesis, pyruvate => valine / 2-oxobutanoate => isoleucine (M00019)
Isoleucine biosynthesis, threonine => 2-oxobutanoate => isoleucine (M00570)
Leucine biosynthesis, 2-oxoisovalerate => 2-oxoisocaproate (M00432)
